Aminobenzoate degradation in unclassified Bacteroidales (metagenomic species pangenome msp_1827)
Subsystem of Gut microbiome atlas model msp_1827, a genome-scale metabolic model of unclassified Bacteroidales (metagenomic species pangenome msp_1827). It holds 4 reactions.
The model file names no subsystems; reactions are grouped by the subsystem or pathway that their identifiers have in BiGG, VMH, KEGG or MetaCyc, so a group may be only a fragment of its pathway.

1. 4-Hydroxybenzoate carboxy-lyase (rxn00921), EC 4.1.1.61
   H+ + 4-Hydroxybenzoate -> CO2 + Phenol  (cytosol)

2. phenol,NADPH:oxogen oxidoreductase (2-hydroxylating) (rxn00586), EC 1.14.13.7
   NADPH + O2 + H+ + Phenol -> H2O + NADP + Catechol  (cytosol)

3. Acylamide aminohydrolase (rxn03869), EC 3.5.1.4
   H2O + Benzamide -> NH3 + Benzoate  (cytosol)

4. 3-hydroxy-5-oxohexanoyl-CoA:acetate CoA-transferase (rxn07623), EC 2.8.3.8
   Acetyl-CoA + 3-Hydroxy-5-oxohexanoate <-> Acetate + 3-Hydroxy-5-oxohexanoyl-CoA  (cytosol)